EMBL GEMs Nitrosomonas aestuarii Nm69, a genome-scale metabolic model of Nitrosomonas aestuarii Nm69: subsystems with one or two reactions
The model file names no subsystems; reactions are grouped by the subsystem or pathway that their identifiers have in BiGG, VMH, KEGG or MetaCyc, so a group may be only a fragment of its pathway.

Benzoate degradation
- CoA + 3-Oxoadipyl-CoA => Acetyl-CoA + Succinyl-CoA in the cytosol. 3-oxoadipyl-CoA thiolase (EC 2.3.1.174), encoded by WP_090700406.1 or WP_090702570.1.

Aminosugars metabolism
- N-Acetyl-D-glucosamine 6-phosphate <=> N-Acetyl-D-glucosamine 1-phosphate in the cytosol. Phosphoacetylglucosamine mutase (EC 5.4.2.3), no gene assigned.

Nucleotides and nucleic acids
- ATP + Deoxycytidine => ADP + DCMP + H+ in the cytosol. Deoxycytidine kinase (EC 2.7.1.145, 2.7.1.213, 2.7.1.74), no gene assigned.

Purine synthesis
- Adenosine + GTP => AMP + GDP + H+ in the cytosol. Adenosine kinase, encoded by WP_090698701.1.
- Adenosine + DGTP => AMP + DGDP + H+ in the cytosol. Adenosine kinase, encoded by WP_090698701.1.

Thiamine metabolism
- 5-amino-1-(5-phospho-D-ribosyl)imidazole + 2 H+ => 4-Amino-5-hydroxymethyl-2-methylpyrimidine + Glycolaldehyde + Phosphate in the cytosol. 4 amino 5 hydroxymethyl 2 methylpyrimidine synthetase, no gene assigned.

Purine metabolism (De novo)
- 5-amino-1-(5-phospho-D-ribosyl)imidazole + ATP + CO2 + H2O => 5-amino-1-(5-phospho-D-ribosyl)imidazole-4-carboxylate + ADP + 2 H+ + Phosphate in the cytosol. Phosphoribosylaminoimidazole carboxylase  ATP dependent, encoded by WP_090701147.1 and WP_090701149.1.

TCA cycle
- NAD+ + Dihydrolipoamide => H+ + NADH + Lipoamide in the cytosol. Pyruvate dehydrogenase (dihydrolipoamide dehydrogenase) reversible (EC 1.8.1.4), encoded by WP_090698368.1 or WP_090702000.1.
- 2-Oxoglutarate + H+ + Lipoamide <=> CO2 + S Succinyldihydrolipoamide in the cytosol. Oxoglutarate dehydrogenase (lipoamide) (EC 1.2.4.2), encoded by WP_090702120.1.

Amino Acid Metabolism
- L-Alanine + H2O + NAD+ => H+ + NADH + Ammonium + Pyruvate in the cytosol. L-alanine dehydrogenase (EC 1.4.1.1), encoded by WP_090699557.1.
- N2-Acetyl-L-ornithine + L-Glutamate <=> N-Acetyl-L-glutamate + Ornithine in the cytosol. Ornithine transacetylase (EC 2.3.1.35), encoded by WP_090697002.1.

Stickland Reaction
- 2-Oxoglutarate + D-Alanine <=> D-Glutamate + Pyruvate in the cytosol. D-alanine transaminase (EC 2.6.1.21), encoded by WP_090702637.1.

Glycerolipid metabolism
- D-Glyceraldehyde + H+ + NADPH => Glycerol + NADP+ in the cytosol. Alcohol dehydrogenase  glycerol  NADP (EC 1.1.1.72), encoded by WP_090701787.1.

1 2 Propanediol Catabolism
- H+ + NADH + Propanal <=> NAD+ + 1-Propanol in the cytosol. Alcohol dehydrogenase Propanal (EC 1.1.1.202), encoded by WP_090696486.1.

Redox Metabolism
- Formaldehyde + H2O + NAD+ => Formate + 2 H+ + NADH in the cytosol. Aldehyde dehydrogenase  formaldehyde  NAD (EC 1.2.1.46), encoded by WP_090698790.1.

Sulfur metabolism
- Adenosine 5'-phosphosulfate + Reduced thioredoxin => AMP + 2 H+ + Sulfite + Oxidized thioredoxin in the cytosol. Adenosine 5'-phosphosulfate reductase; (EC 1.8.4.10), encoded by WP_090697894.1.
- 5 H+ + 3 NADPH + Sulfite => 3 H2O + Hydrogen sulfide + 3 NADP+ in the cytosol. Sulfite reductase (NADPH2) (EC 1.8.1.2), encoded by WP_090697890.1 and WP_090700672.1.

Glycine, serine and threonine metabolism
- Betaine aldehyde + H2O + NAD+ => Glycine betaine + 2 H+ + NADH in the cytosol. Betaine-aldehyde dehydrogenase (EC 1.2.1.8), no gene assigned.
- L-Serine => H+ + Pyruvate + Ammonia in the cytosol. SER AL (EC 4.3.1.19), encoded by WP_090699922.1.

Cellulose Metabolism
- Phosphate + Cellobiose <=> D-Glucose 1-phosphate + D-Glucose in the cytosol. Cellobiose phosphorylase (EC 2.4.1.20), no gene assigned.

Other function
- Choline + FAD => Betaine aldehyde + FADH2 in the cytosol. Choline dehydrogenase  FAD dependent (EC 1.1.99.1), encoded by WP_090703594.1.

Membrane bioenergetics
- 2 H+ [cytosol] + 0.5 O2 [cytosol] + Menaquinol 7 [cytosol] => H2O [cytosol] + 2 H+ [extracellular space] + Menaquinone 7 [cytosol]. Menaquinol oxidase  71 protons, no gene assigned.

Other Amino Acid Metabolism
- D-Alanine + H2O + O2 => Hydrogen peroxide + Ammonium + Pyruvate in the cytosol. D amino acid oxidase (EC 1.4.3.3), encoded by WP_090702206.1.
- L-Alanine + Reduced glutathione => Cys-Gly + 5 L Glutamyl L alanine in the cytosol. G glutamyltransferase (EC 2.3.2.2), encoded by WP_090698437.1.

Folate biosynthesis
- Dihydroneopterin => Glycolaldehyde + 2 Amino 4 hydroxy 6 hydroxymethyl 7 8 dihydropteridine in the cytosol. Dihydroneopterin aldolase, encoded by WP_090696492.1.
- 4-Aminobenzoate + 2 Amino 4 hydroxy 6 hydroxymethyl 7 8 dihydropteridine => Dihydropteroate + H2O in the cytosol. Dihydropteroate synthase, encoded by WP_090700481.1.

Phenylacetyl-CoA pathway
- CoA + 2 H2O + 1,2-Dihydroxy-1,2-dihydrophenylacetyl-CoA => (3S)-3-Hydroxyadipyl-CoA + Acetyl-CoA + H+ + H2 in the cytosol. 1,2-Dihydroxy-1,2-dihydrophenylacetyl-CoA Hydratase/Isomerase/Ketothiolase complex, no gene assigned.

Riboflavin metabolism
- GTP + 3 H2O => Formate + 2 H+ + Diphosphate + 2 5 Diamino 6 hydroxy 4 5 phosphoribosylamino pyrimidine in the cytosol. GTP cyclohydrolase II, encoded by WP_090696357.1.
- H+ + H2O + 2 5 Diamino 6 hydroxy 4 5 phosphoribosylamino pyrimidine => 5-Amino-6-(5'-phosphoribosylamino)uracil + Ammonium in the cytosol. Diaminohydroxyphosphoribosylaminopyrimidine deaminase, encoded by WP_090700177.1.

Fructose and mannose metabolism
- D-Fructose 1-phosphate <=> Dihydroxyacetone phosphate + D-Glyceraldehyde in the cytosol. D Fructose 1 phosphate D glyceraldehyde 3 phosphate lyase (EC 4.1.2.13), encoded by WP_090700018.1.
- GTP + H+ + D-Mannose 1-phosphate => GDP-D-mannose + Diphosphate in the cytosol. Mannose 1 phosphate guanylyltransferase (EC 2.7.7.13), encoded by WP_090698037.1.

Central Metabolism
- FAD + Glycerol 3-phosphate => Dihydroxyacetone phosphate + FADH2 in the cytosol. Glycerol-3-phosphate dehydrogenase (FAD) (EC 1.1.99.5), encoded by WP_090696557.1.
- Butanoyl-CoA <=> Isobutyryl-CoA in the cytosol. Isobutyryl-CoA mutase (EC 5.4.99.13), no gene assigned.

Putative Transporters
- D-Galactarate [extracellular space] + H+ [extracellular space] <=> D-Galactarate [cytosol] + H+ [cytosol]. D-galactarte transport via proton symport, reversible, no gene assigned.

Membrane Metabolism
- 5 L Glutamyl L alanine => L-Alanine + 5-Oxoproline in the cytosol. GGLUCT2, no gene assigned.

Galactose metabolism
- H2O + Tryptophanyl-beta-D-glucuronide => D-Glucuronate + H+ + L-Tryptophan in the cytosol. Beta-glucuronidase (tryptophanyl), no gene assigned.
- L-Tryptophan + UDP-D-glucuronate <=> UDP + Tryptophanyl-beta-D-glucuronide in the cytosol. Glucuronosyltransferase (tryptophanyl), no gene assigned.

Glyoxylate Metabolism
- 2 Glyoxylate + H+ => 2-Hydroxy-3-oxopropanoate + CO2 in the cytosol. Glyoxalate carboligase (EC 4.1.1.47), no gene assigned.

Calvin cycle/Pentose phosphate pathway
- (R)-S-Lactoylglutathione <=> Reduced glutathione + Methylglyoxal in the cytosol. Glyoxalase I; Ni-dependent (EC 4.4.1.5), encoded by WP_090696817.1.
- ATP + D-Ribulose 5-phosphate => ADP + H+ + D-Ribulose 1,5-bisphosphate in the cytosol. Phosphoribulokinase (EC 2.7.1.19), no gene assigned.

Glutathione metabolism
- 2 Reduced glutathione + Hydrogen peroxide => Oxidized glutathione + 2 H2O in the cytosol. Glutathione peridoxase (EC 1.11.1.9), encoded by WP_090700269.1.
- ATP + 2 H2O + 5-Oxoproline => ADP + L-Glutamate + H+ + Phosphate in the cytosol. 5-Oxoproline amidohydrolase (ATP-hydrolysing) (ir) (EC 3.5.2.9), encoded by WP_090701105.1.

Butanoate metabolism
- CO2 + H2O <=> H+ + Bicarbonate in the cytosol. HCO3 equilibration reaction (EC 4.2.1.1), encoded by WP_090696609.1 or WP_090698659.1 or WP_090702889.1 (can also be spontaneous).

Tyrosine metabolism
- 2-Hydroxyhepta-2-4-dienedioate <=> 2-Oxohept-3-ene-1,7-dioate in the cytosol. 2-hydroxyhepta-2,4-diene-1,7-dioate isomerase, encoded by WP_090697625.1.

Channel-type facilitator
- Potassium [cytosol] + H+ [extracellular space] => H+ [cytosol] + Potassium [extracellular space]. Potassium transport out via proton antiport, encoded by WP_090696505.1 or WP_090696506.1 or WP_090696508.1 or WP_090696511.1.

Nucleotide Metabolism
- H+ + H2O + 5-Methylcytosine <=> Ammonium + Thymine in the cytosol. 5-Methylcytosine aminohydrolase (EC 3.5.4.1), encoded by WP_090697251.1.

Polyprenyl Metabolism
- 2-C-methyl-D-erythritol 2,4-cyclodiphosphate + H+ => 1-hydroxy-2-methyl-2-(E)-butenyl 4-diphosphate + H2O in the cytosol. 2C-methyl-D-erythritol 2,4 cyclodiphosphate dehydratase, encoded by WP_090702177.1.

Vitamins and Cofactor Biosynthesis
- 2-C-methyl-D-erythritol 2,4-cyclodiphosphate + H+ + Ferredoxin (reduced form 4:2) => 1-hydroxy-2-methyl-2-(E)-butenyl 4-diphosphate + H2O + Ferredoxin (oxidized form 4:2) in the cytosol. 2C-methyl-D-erythritol 2,4 cyclodiphosphate dehydratase, encoded by WP_090702177.1.
- D-4'-Phosphopantothenate + CTP + L-Cysteine => N-((R)-4-Phosphopantothenoyl)-L-cysteine + CDP + H+ + Phosphate in the cytosol. Phosphopantothenate-cysteine ligase (EC 6.3.2.5), encoded by WP_090701384.1.

Inositol phosphate metabolism
- D-Glucose 6-phosphate => 1D-myo-Inositol 1-phosphate in the cytosol. Myo Inositol 1 phosphate synthase (EC 5.5.1.4), no gene assigned.

Starch and sucrose metabolism
- Maltose + Phosphate => D-Glucose + Beta D Glucose 1 phosphate in the cytosol. Maltose phosphorylase (EC 2.4.1.8), no gene assigned.

Wood Ljungadhl Pathway
- H+ + 5,10-Methylenetetrahydrofolate + 2 NADH + Ferredoxin (oxidized form 4:2) <=> 5-Methyltetrahydrofolate + 2 NAD+ + Ferredoxin (reduced form 4:2) in the cytosol. 5,10-methylenetetrahydrofolate reductase (Ferredoxin) Electron bifurcating, no gene assigned.

NAD Metabolism
- ATP + Deamino-NAD+ + L-Glutamine + H2O => AMP + L-Glutamate + H+ + NAD+ + Diphosphate in the cytosol. Nicotinate-mononucleotide adenylyltransferase (EC 6.3.5.1), encoded by WP_090698190.1.

Nicotinate and nicotinamide metabolism
- H+ + Nicotinate + 5-Phospho-alpha-D-ribose 1-diphosphate => Nicotinate D-ribonucleotide + Diphosphate in the cytosol. NAPRTase (EC 2.4.2.11), encoded by WP_090702176.1.

Other
- H+ + Ammonia <=> Ammonium in the cytosol. Ammomnium proton dissociation, spontaneous (no gene).

Biomass and maintenance functions
- ATP + H2O => ADP + H+ + Phosphate in the cytosol. Nucleoside-triphosphatase (ATP) (EC 3.6.4.9), encoded by WP_090697638.1 or WP_090698457.1 or WP_090699227.1.
- ATP + H2O => ADP + H+ + Phosphate in the cytosol. ATP maintenance requirement (EC 3.6.1.15, 3.6.1.3, 3.6.1.5), spontaneous (no gene).

Aromatic Acid Breakdown
- Phenylacetic acid [extracellular space] <=> Phenylacetic acid [periplasm]. Phenylacetic acid transport via outer membrane porin, encoded by WP_090697011.1.

Gluconeogenesis
- H+ + Pyruvate + Lipoamide => CO2 + S-Acetyldihydrolipoamide in the cytosol. Pyruvate dehydrogenase (lipoamide) (EC 1.2.4.1), encoded by WP_090701797.1.
- CoA + S-Acetyldihydrolipoamide <=> Acetyl-CoA + Dihydrolipoamide in the cytosol. Pyruvate dehydrogenase (dihydrolipoamide) reversible (EC 2.3.1.12), encoded by WP_090701796.1.

Carbohydrates and related molecules
- Beta D glucose 6 phosphate <=> Beta D Glucose 1 phosphate in the cytosol. B phosphoglucomutase (EC 5.4.2.6), no gene assigned.

Phenylalanine metabolism
- H2 + O2 + Phenylacetyl-CoA => 1,2-Dihydroxy-1,2-dihydrophenylacetyl-CoA in the cytosol. Phenylacetyl-CoA oxygenase/reductase, no gene assigned.

Respiration
- ATP + Diphosphate => ADP + Inorganic triphosphate in the cytosol. Polyphosphate kinase, encoded by WP_090702079.1 or WP_090702328.1.
- ATP + Phosphate => ADP + Diphosphate in the cytosol. Polyphosphate kinase, encoded by WP_090702079.1.

Alternate Carbon source
- H2O + Raffinose => D-Fructose + Melibiose in the periplasm. Raffinose hydrolase (EC 3.2.1.26), no gene assigned.

Carbon fixation
- O2 + D-Ribulose 1,5-bisphosphate => 2-Phosphoglycolate + 3-Phospho-D-glycerate + 2 H+ in the cytosol. Ribulose-bisphosphate carboxylase (EC 4.1.1.39), encoded by WP_090702347.1 and WP_090702349.1.

Cofactor and Prosthetic Group Metabolism
- Hydrogen peroxide + Reduced thioredoxin => 2 H2O + Oxidized thioredoxin in the cytosol. Hydrogen peroxide reductase (thioredoxin) (EC 1.11.1.16), encoded by WP_090700269.1 or (WP_090697079.1 and WP_090698501.1) or (WP_090697079.1 and WP_090700419.1) or (WP_090697385.1 and WP_090698501.1) or (WP_090697385.1 and WP_090700419.1).

Tryptophan metabolism
- 2-Oxoglutarate + L-Tryptophan <=> L-Glutamate + Indolepyruvate in the cytosol. Tryptophan transaminase (EC 2.6.1.27), encoded by WP_090702008.1.

UREA CYCLE
- 2 H+ + H2O + Urea => CO2 + 2 Ammonium in the cytosol. Urease (EC 3.5.1.5), encoded by (WP_090698669.1 and WP_090698670.1 and WP_090698673.1) or (WP_090698665.1 and WP_090698666.1 and WP_090698669.1 and WP_090698670.1 and WP_090698673.1 and WP_090698685.1 and WP_090698801.1).